A KEGG organism pathway
Organism: Salimicrobium sp. PL1-032A (Prokaryotes > Bacteria > Bacilli > Salimicrobium)
Genes are placed on KEGG's reference pathway by orthology. The organism may not use every step.
Only part of this genome's gene assignments is listed here.

Reactions:
- NADP+ => NADPH. Isocitrate + NADP+ <=> 2-Oxoglutarate + CO2 + NADPH + H+ (R00267, EC 1.1.1.42). Catalysed by isocitrate dehydrogenase: icd (U0355_05465).
- NADP+ => NADPH. 6-Phospho-D-gluconate + NADP+ <=> D-Ribulose 5-phosphate + CO2 + NADPH + H+ (R01528, EC 1.1.1.44). Catalysed by 6-phosphogluconate dehydrogenase: gndA (U0355_08775).
- NADP+ => NADPH. beta-D-Glucose 6-phosphate + NADP+ <=> D-Glucono-1,5-lactone 6-phosphate + NADPH + H+ (R02736, EC 1.1.1.363, 1.1.1.49). Catalysed by glucose-6-phosphate 1-dehydrogenase: zwf (U0355_09960).

The pathway described above: Glutathione metabolism - Salimicrobium sp. PL1-032A
KEGG pathway sapl00480
Class: Metabolism > Metabolism of other amino acids
